Fatty acid biosynthesis - Enterococcus silesiacus
KEGG pathway ess00061
Organism: Enterococcus silesiacus (Prokaryotes > Bacteria > Bacilli > Enterococcus)
Projected from a reference pathway through KEGG orthologs, so not all of it need apply to this organism.
Class: Metabolism > Lipid metabolism

[Fatty acid biosynthesis, elongation (module M00083, complete in this genome)]
(1) Acetyl-[acyl-carrier protein] + Malonyl-[acyl-carrier protein] => Acetoacetyl-[acp]. Acetyl-[acyl-carrier protein] + Malonyl-[acyl-carrier protein] <=> Acetoacetyl-[acp] + CO2 + Acyl-carrier protein (R04355, EC 2.3.1.179). Catalysed by 3-oxoacyl-[acyl-carrier-protein] synthase II: ATZ33_09515, ATZ33_15685.
(2) Acetoacetyl-[acp] <=> (3R)-3-Hydroxybutanoyl-[acyl-carrier protein]. (3R)-3-Hydroxybutanoyl-[acyl-carrier protein] + NADP+ <=> Acetoacetyl-[acp] + NADPH + H+ (R04533, EC 1.1.1.100). Catalysed by 3-oxoacyl-[acyl-carrier protein] reductase: ATZ33_09520, ATZ33_01530, ATZ33_13580.
(3) (3R)-3-Hydroxybutanoyl-[acyl-carrier protein] <=> But-2-enoyl-[acyl-carrier protein]. (3R)-3-Hydroxybutanoyl-[acyl-carrier protein] <=> But-2-enoyl-[acyl-carrier protein] + H2O (R04428, EC 4.2.1.59). Catalysed by 3-hydroxyacyl-[acyl-carrier-protein] dehydratase: ATZ33_09505, ATZ33_15690.
(4) But-2-enoyl-[acyl-carrier protein] <=> Butyryl-[acp]. Butyryl-[acp] + NAD+ <=> But-2-enoyl-[acyl-carrier protein] + NADH + H+ (R04429, EC 1.3.1.9). Catalysed by enoyl-[acyl-carrier protein] reductase I: ATZ33_15680; enoyl-[acyl-carrier protein] reductase II: ATZ33_09530. Alternatively: Butyryl-[acp] + NADP+ <=> But-2-enoyl-[acyl-carrier protein] + NADPH + H+ (R04430, EC 1.3.1.10). Catalysed by enoyl-[acyl-carrier protein] reductase I: ATZ33_15680.
(5) Butyryl-[acp] + Malonyl-[acyl-carrier protein] => 3-Oxohexanoyl-[acp]. Butyryl-[acp] + Malonyl-[acyl-carrier protein] <=> 3-Oxohexanoyl-[acp] + CO2 + Acyl-carrier protein (R04952, EC 2.3.1.179). Catalysed by 3-oxoacyl-[acyl-carrier-protein] synthase II: ATZ33_09515, ATZ33_15685.
(6) 3-Oxohexanoyl-[acp] <=> (3R)-3-Hydroxyhexanoyl-[acyl-carrier protein]. (3R)-3-Hydroxyhexanoyl-[acyl-carrier protein] + NADP+ <=> 3-Oxohexanoyl-[acp] + NADPH + H+ (R04953, EC 1.1.1.100). Catalysed by 3-oxoacyl-[acyl-carrier protein] reductase: ATZ33_09520, ATZ33_01530, ATZ33_13580.
(7) (3R)-3-Hydroxyhexanoyl-[acyl-carrier protein] <=> trans-Hex-2-enoyl-[acp]. (3R)-3-Hydroxyhexanoyl-[acyl-carrier protein] <=> trans-Hex-2-enoyl-[acp] + H2O (R04954, EC 4.2.1.59). Catalysed by 3-hydroxyacyl-[acyl-carrier-protein] dehydratase: ATZ33_09505, ATZ33_15690.
(8) trans-Hex-2-enoyl-[acp] <=> Hexanoyl-[acp]. Hexanoyl-[acp] + NAD+ <=> trans-Hex-2-enoyl-[acp] + NADH + H+ (R04955, EC 1.3.1.9). Catalysed by enoyl-[acyl-carrier protein] reductase I: ATZ33_15680; enoyl-[acyl-carrier protein] reductase II: ATZ33_09530. Alternatively: Hexanoyl-[acp] + NADP+ <=> trans-Hex-2-enoyl-[acp] + NADPH + H+ (R04956, EC 1.3.1.10). Catalysed by enoyl-[acyl-carrier protein] reductase I: ATZ33_15680.
(9) Hexanoyl-[acp] + Malonyl-[acyl-carrier protein] => 3-Oxooctanoyl-[acp]. Hexanoyl-[acp] + Malonyl-[acyl-carrier protein] <=> 3-Oxooctanoyl-[acp] + CO2 + Acyl-carrier protein (R04957, EC 2.3.1.179). Catalysed by 3-oxoacyl-[acyl-carrier-protein] synthase II: ATZ33_09515, ATZ33_15685.
(10) 3-Oxooctanoyl-[acp] <=> (3R)-3-Hydroxyoctanoyl-[acyl-carrier protein]. (3R)-3-Hydroxyoctanoyl-[acyl-carrier protein] + NADP+ <=> 3-Oxooctanoyl-[acp] + NADPH + H+ (R04536, EC 1.1.1.100). Catalysed by 3-oxoacyl-[acyl-carrier protein] reductase: ATZ33_09520, ATZ33_01530, ATZ33_13580.
(11) (3R)-3-Hydroxyoctanoyl-[acyl-carrier protein] <=> trans-Oct-2-enoyl-[acp]. (3R)-3-Hydroxyoctanoyl-[acyl-carrier protein] <=> trans-Oct-2-enoyl-[acp] + H2O (R04537, EC 4.2.1.59). Catalysed by 3-hydroxyacyl-[acyl-carrier-protein] dehydratase: ATZ33_09505, ATZ33_15690.
(12) trans-Oct-2-enoyl-[acp] <=> Octanoyl-[acp]. Octanoyl-[acp] + NAD+ <=> trans-Oct-2-enoyl-[acp] + NADH + H+ (R04958, EC 1.3.1.9). Catalysed by enoyl-[acyl-carrier protein] reductase I: ATZ33_15680; enoyl-[acyl-carrier protein] reductase II: ATZ33_09530. Alternatively: Octanoyl-[acp] + NADP+ <=> trans-Oct-2-enoyl-[acp] + NADPH + H+ (R04959, EC 1.3.1.10). Catalysed by enoyl-[acyl-carrier protein] reductase I: ATZ33_15680.
(13) Octanoyl-[acp] + Malonyl-[acyl-carrier protein] => 3-Oxodecanoyl-[acp]. Octanoyl-[acp] + Malonyl-[acyl-carrier protein] <=> 3-Oxodecanoyl-[acp] + CO2 + Acyl-carrier protein (R04960, EC 2.3.1.179). Catalysed by 3-oxoacyl-[acyl-carrier-protein] synthase II: ATZ33_09515, ATZ33_15685.
(14) 3-Oxodecanoyl-[acp] <=> (3R)-3-Hydroxydecanoyl-[acyl-carrier protein]. (3R)-3-Hydroxydecanoyl-[acyl-carrier protein] + NADP+ <=> 3-Oxodecanoyl-[acp] + NADPH (R04534, EC 1.1.1.100). Catalysed by 3-oxoacyl-[acyl-carrier protein] reductase: ATZ33_09520, ATZ33_01530, ATZ33_13580.
(15) (3R)-3-Hydroxydecanoyl-[acyl-carrier protein] <=> trans-Dec-2-enoyl-[acp]. (3R)-3-Hydroxydecanoyl-[acyl-carrier protein] <=> trans-Dec-2-enoyl-[acp] + H2O (R04535, EC 4.2.1.59). Catalysed by 3-hydroxyacyl-[acyl-carrier-protein] dehydratase: ATZ33_09505, ATZ33_15690.
(16) trans-Dec-2-enoyl-[acp] <=> Decanoyl-[acp]. Decanoyl-[acp] + NAD+ <=> trans-Dec-2-enoyl-[acp] + NADH + H+ (R04961, EC 1.3.1.9). Catalysed by enoyl-[acyl-carrier protein] reductase I: ATZ33_15680; enoyl-[acyl-carrier protein] reductase II: ATZ33_09530. Alternatively: Decanoyl-[acp] + NADP+ <=> trans-Dec-2-enoyl-[acp] + NADPH + H+ (R04962, EC 1.3.1.10). Catalysed by enoyl-[acyl-carrier protein] reductase I: ATZ33_15680.
(17) Decanoyl-[acp] + Malonyl-[acyl-carrier protein] => 3-Oxododecanoyl-[acp]. Decanoyl-[acp] + Malonyl-[acyl-carrier protein] <=> 3-Oxododecanoyl-[acp] + CO2 + Acyl-carrier protein (R04963, EC 2.3.1.179). Catalysed by 3-oxoacyl-[acyl-carrier-protein] synthase II: ATZ33_09515, ATZ33_15685.
(18) 3-Oxododecanoyl-[acp] <=> (3R)-3-Hydroxydodecanoyl-[acyl-carrier protein]. (3R)-3-Hydroxydodecanoyl-[acyl-carrier protein] + NADP+ <=> 3-Oxododecanoyl-[acp] + NADPH + H+ (R04964, EC 1.1.1.100). Catalysed by 3-oxoacyl-[acyl-carrier protein] reductase: ATZ33_09520, ATZ33_01530, ATZ33_13580.
(19) (3R)-3-Hydroxydodecanoyl-[acyl-carrier protein] <=> trans-Dodec-2-enoyl-[acp]. (3R)-3-Hydroxydodecanoyl-[acyl-carrier protein] <=> trans-Dodec-2-enoyl-[acp] + H2O (R04965, EC 4.2.1.59). Catalysed by 3-hydroxyacyl-[acyl-carrier-protein] dehydratase: ATZ33_09505, ATZ33_15690.
(20) trans-Dodec-2-enoyl-[acp] <=> Dodecanoyl-[acyl-carrier protein]. Dodecanoyl-[acyl-carrier protein] + NAD+ <=> trans-Dodec-2-enoyl-[acp] + NADH + H+ (R04724, EC 1.3.1.9). Catalysed by enoyl-[acyl-carrier protein] reductase I: ATZ33_15680; enoyl-[acyl-carrier protein] reductase II: ATZ33_09530. Alternatively: Dodecanoyl-[acyl-carrier protein] + NADP+ <=> trans-Dodec-2-enoyl-[acp] + NADPH + H+ (R04725, EC 1.3.1.10). Catalysed by enoyl-[acyl-carrier protein] reductase I: ATZ33_15680.
(21) Dodecanoyl-[acyl-carrier protein] + Malonyl-[acyl-carrier protein] => 3-Oxotetradecanoyl-[acp]. Dodecanoyl-[acyl-carrier protein] + Malonyl-[acyl-carrier protein] <=> 3-Oxotetradecanoyl-[acp] + CO2 + Acyl-carrier protein (R04726, EC 2.3.1.179). Catalysed by 3-oxoacyl-[acyl-carrier-protein] synthase II: ATZ33_09515, ATZ33_15685.
(22) 3-Oxotetradecanoyl-[acp] <=> (3R)-3-Hydroxytetradecanoyl-[acyl-carrier protein]. (3R)-3-Hydroxytetradecanoyl-[acyl-carrier protein] + NADP+ <=> 3-Oxotetradecanoyl-[acp] + NADPH + H+ (R04566, EC 1.1.1.100). Catalysed by 3-oxoacyl-[acyl-carrier protein] reductase: ATZ33_09520, ATZ33_01530, ATZ33_13580.
(23) (3R)-3-Hydroxytetradecanoyl-[acyl-carrier protein] <=> trans-Tetradec-2-enoyl-[acp]. (3R)-3-Hydroxytetradecanoyl-[acyl-carrier protein] <=> trans-Tetradec-2-enoyl-[acp] + H2O (R04568, EC 4.2.1.59). Catalysed by 3-hydroxyacyl-[acyl-carrier-protein] dehydratase: ATZ33_09505, ATZ33_15690.
(24) trans-Tetradec-2-enoyl-[acp] <=> Tetradecanoyl-[acp]. Tetradecanoyl-[acp] + NAD+ <=> trans-Tetradec-2-enoyl-[acp] + NADH + H+ (R04966, EC 1.3.1.9). Catalysed by enoyl-[acyl-carrier protein] reductase I: ATZ33_15680; enoyl-[acyl-carrier protein] reductase II: ATZ33_09530. Alternatively: Tetradecanoyl-[acp] + NADP+ <=> trans-Tetradec-2-enoyl-[acp] + NADPH + H+ (R04967, EC 1.3.1.10). Catalysed by enoyl-[acyl-carrier protein] reductase I: ATZ33_15680.
(25) Tetradecanoyl-[acp] + Malonyl-[acyl-carrier protein] => 3-Oxohexadecanoyl-[acp]. Tetradecanoyl-[acp] + Malonyl-[acyl-carrier protein] <=> 3-Oxohexadecanoyl-[acp] + CO2 + Acyl-carrier protein (R04968, EC 2.3.1.179). Catalysed by 3-oxoacyl-[acyl-carrier-protein] synthase II: ATZ33_09515, ATZ33_15685.
(26) 3-Oxohexadecanoyl-[acp] <=> (3R)-3-Hydroxypalmitoyl-[acyl-carrier protein]. (3R)-3-Hydroxypalmitoyl-[acyl-carrier protein] + NADP+ <=> 3-Oxohexadecanoyl-[acp] + NADPH + H+ (R04543, EC 1.1.1.100). Catalysed by 3-oxoacyl-[acyl-carrier protein] reductase: ATZ33_09520, ATZ33_01530, ATZ33_13580.
(27) (3R)-3-Hydroxypalmitoyl-[acyl-carrier protein] <=> trans-Hexadec-2-enoyl-[acp]. (3R)-3-Hydroxypalmitoyl-[acyl-carrier protein] <=> trans-Hexadec-2-enoyl-[acp] + H2O (R04544, EC 4.2.1.59). Catalysed by 3-hydroxyacyl-[acyl-carrier-protein] dehydratase: ATZ33_09505, ATZ33_15690.
(28) trans-Hexadec-2-enoyl-[acp] <=> Hexadecanoyl-[acp]. Hexadecanoyl-[acp] + NAD+ <=> trans-Hexadec-2-enoyl-[acp] + NADH + H+ (R04969, EC 1.3.1.9). Catalysed by enoyl-[acyl-carrier protein] reductase I: ATZ33_15680; enoyl-[acyl-carrier protein] reductase II: ATZ33_09530. Alternatively: Hexadecanoyl-[acp] + NADP+ <=> trans-Hexadec-2-enoyl-[acp] + NADPH + H+ (R04970, EC 1.3.1.10). Catalysed by enoyl-[acyl-carrier protein] reductase I: ATZ33_15680.

[Fatty acid biosynthesis, initiation (module M00082, complete in this genome)]
(1) Acetyl-CoA <=> Malonyl-CoA. ATP + Acetyl-CoA + HCO3- <=> ADP + Orthophosphate + Malonyl-CoA (R00742, EC 6.4.1.2). Catalysed by acetyl-CoA carboxylase, biotin carboxylase subunit: ATZ33_09500; acetyl-CoA carboxylase carboxyl transferase subunit alpha: ATZ33_09490; acetyl-CoA carboxylase carboxyl transferase subunit beta: ATZ33_09495; acetyl-CoA carboxylase biotin carboxyl carrier protein: ATZ33_09510.
(2) Malonyl-CoA => Malonyl-[acyl-carrier protein]. Malonyl-CoA + Acyl-carrier protein <=> CoA + Malonyl-[acyl-carrier protein] (R01626, EC 2.3.1.39). Catalysed by [acyl-carrier-protein] S-malonyltransferase: ATZ33_00075, ATZ33_09525.
(3) From the substrate of step 1: Acetyl-CoA => Acetyl-[acyl-carrier protein]. Reaction R01624. No gene is listed for this step.
(4) Acetyl-[acyl-carrier protein] + Malonyl-[acyl-carrier protein] => Acetoacetyl-[acp]. Reaction R04355 (ATZ33_09515, ATZ33_15685), as in step 1 of module M00083.
  Alternative to steps 3-4: Acetyl-CoA + Malonyl-[acyl-carrier protein] => Acetoacetyl-[acp]. Acetyl-CoA + Malonyl-[acyl-carrier protein] <=> Acetoacetyl-[acp] + CoA + CO2 (R10707, EC 2.3.1.180). Catalysed by 3-oxoacyl-[acyl-carrier-protein] synthase III: ATZ33_09540.

[Further reactions]
  Acyl-[acyl-carrier protein] + Malonyl-[acyl-carrier protein] => 3-Oxoacyl-[acyl-carrier protein]. Acyl-[acyl-carrier protein] + Malonyl-[acyl-carrier protein] <=> 3-Oxoacyl-[acyl-carrier protein] + CO2 + Acyl-carrier protein (R02768, EC 2.3.1.179). Catalysed by 3-oxoacyl-[acyl-carrier-protein] synthase II: ATZ33_09515, ATZ33_15685.
  3-Oxoacyl-[acyl-carrier protein] <=> (3R)-3-Hydroxyacyl-[acyl-carrier protein]. (3R)-3-Hydroxyacyl-[acyl-carrier protein] + NADP+ <=> 3-Oxoacyl-[acyl-carrier protein] + NADPH + H+ (R02767, EC 1.1.1.100). Catalysed by 3-oxoacyl-[acyl-carrier protein] reductase: ATZ33_09520, ATZ33_01530, ATZ33_13580.
  (3R)-3-Hydroxyacyl-[acyl-carrier protein] <=> trans-2,3-Dehydroacyl-[acyl-carrier protein]. (3R)-3-Hydroxyacyl-[acyl-carrier protein] <=> trans-2,3-Dehydroacyl-[acyl-carrier protein] + H2O (R10208, EC 4.2.1.59). Catalysed by 3-hydroxyacyl-[acyl-carrier-protein] dehydratase: ATZ33_09505, ATZ33_15690.
  trans-2,3-Dehydroacyl-[acyl-carrier protein] <=> Acyl-[acyl-carrier protein]. Acyl-[acyl-carrier protein] + NAD+ <=> trans-2,3-Dehydroacyl-[acyl-carrier protein] + NADH + H+ (R01403, EC 1.3.1.9). Catalysed by enoyl-[acyl-carrier protein] reductase I: ATZ33_15680; enoyl-[acyl-carrier protein] reductase II: ATZ33_09530.
  trans-2,3-Dehydroacyl-[acyl-carrier protein] <=> Acyl-[acyl-carrier protein]. Acyl-[acyl-carrier protein] + NADP+ <=> trans-2,3-Dehydroacyl-[acyl-carrier protein] + NADPH + H+ (R01404, EC 1.3.1.10). Catalysed by enoyl-[acyl-carrier protein] reductase I: ATZ33_15680.
  Hexadecanoyl-[acp] + Malonyl-[acyl-carrier protein] => 3-Oxostearoyl-[acp]. Hexadecanoyl-[acp] + Malonyl-[acyl-carrier protein] <=> 3-Oxostearoyl-[acp] + Acyl-carrier protein + CO2 (R07762, EC 2.3.1.179). Catalysed by 3-oxoacyl-[acyl-carrier-protein] synthase II: ATZ33_09515, ATZ33_15685.
  3-Oxostearoyl-[acp] <=> (3R)-3-Hydroxyoctadecanoyl-[acyl-carrier protein]. 3-Oxostearoyl-[acp] + NADPH + H+ <=> (3R)-3-Hydroxyoctadecanoyl-[acyl-carrier protein] + NADP+ (R07763, EC 1.1.1.100). Catalysed by 3-oxoacyl-[acyl-carrier protein] reductase: ATZ33_09520, ATZ33_01530, ATZ33_13580.
  (3R)-3-Hydroxyoctadecanoyl-[acyl-carrier protein] <=> (2E)-Octadecenoyl-[acp]. (3R)-3-Hydroxyoctadecanoyl-[acyl-carrier protein] <=> (2E)-Octadecenoyl-[acp] + H2O (R07764, EC 2.3.1.-, 4.2.1.-). Catalysed by 3-hydroxyacyl-[acyl-carrier-protein] dehydratase: ATZ33_09505, ATZ33_15690.
  (2E)-Octadecenoyl-[acp] <=> Octadecanoyl-[acyl-carrier protein]. (2E)-Octadecenoyl-[acp] + NADH + H+ <=> Octadecanoyl-[acyl-carrier protein] + NAD+ (R07765, EC 1.3.1.9). Catalysed by enoyl-[acyl-carrier protein] reductase I: ATZ33_15680; enoyl-[acyl-carrier protein] reductase II: ATZ33_09530.

[Compounds on the reference map, across all species]
Acetyl-CoA; Malonyl-CoA; Palmitoyl-CoA; Acyl-[acyl-carrier protein]; Acyl-carrier protein; Hexadecanoic acid; Malonate; Long-chain fatty acid; 3-Oxoacyl-[acyl-carrier protein]; trans-2,3-Dehydroacyl-[acyl-carrier protein]; (9Z)-Octadecenoic acid; Oleoyl-[acyl-carrier protein]; Malonyl-[acyl-carrier protein]; (3R)-3-Hydroxyacyl-[acyl-carrier protein]; Octadecanoic acid; Decanoic acid; Dodecanoic acid; Long-chain acyl-CoA; Acetyl-[acyl-carrier protein]; Octadecanoyl-[acyl-carrier protein]; cis-Dec-3-enoyl-[acp]; But-2-enoyl-[acyl-carrier protein]; (3R)-3-Hydroxybutanoyl-[acyl-carrier protein]; (3R)-3-Hydroxydecanoyl-[acyl-carrier protein]; (3R)-3-Hydroxyoctanoyl-[acyl-carrier protein]; (3R)-3-Hydroxypalmitoyl-[acyl-carrier protein]; (3R)-3-Hydroxytetradecanoyl-[acyl-carrier protein]; Dodecanoyl-[acyl-carrier protein]; Acetoacetyl-[acp]; Butyryl-[acp]; 3-Oxohexanoyl-[acp]; (3R)-3-Hydroxyhexanoyl-[acyl-carrier protein]; trans-Hex-2-enoyl-[acp]; Hexanoyl-[acp]; 3-Oxooctanoyl-[acp]; trans-Oct-2-enoyl-[acp]; Octanoyl-[acp]; 3-Oxodecanoyl-[acp]; trans-Dec-2-enoyl-[acp]; Decanoyl-[acp]; 3-Oxododecanoyl-[acp]; (3R)-3-Hydroxydodecanoyl-[acyl-carrier protein]; trans-Dodec-2-enoyl-[acp]; 3-Oxotetradecanoyl-[acp]; trans-Tetradec-2-enoyl-[acp]; Tetradecanoyl-[acp]; 3-Oxohexadecanoyl-[acp]; trans-Hexadec-2-enoyl-[acp]; Hexadecanoyl-[acp]; Octanoic acid; Tetradecanoic acid; (9Z)-Hexadecenoic acid; 3-Oxostearoyl-[acp]; (3R)-3-Hydroxyoctadecanoyl-[acyl-carrier protein]; (2E)-Octadecenoyl-[acp]; Hexadecenoyl-[acyl-carrier protein]; Long-chain acyl-[acyl-carrier protein]; n-7 Unsaturated acyl-[acyl-carrier protein]

[Modules complete in this genome]
  Fatty acid biosynthesis, initiation (M00082)
  Fatty acid biosynthesis, elongation (M00083)

[Related pathways]
  Citrate cycle (TCA cycle); Fatty acid degradation; beta-Alanine metabolism; Glycerolipid metabolism; Glycerophospholipid metabolism; Pyruvate metabolism; Lipoic acid metabolism
